C5-Branched dibasic acid metabolism - Rhizobium sp. Kim5
KEGG pathway rhk00660
Organism: Rhizobium sp. Kim5 (Prokaryotes > Bacteria > Alphaproteobacteria > Rhizobium)
Projected from a reference pathway through KEGG orthologs, so not all of it need apply to this organism.
Class: Metabolism > Carbohydrate metabolism

Isoleucine biosynthesis, pyruvate => 2-oxobutanoate (module M00535, partly present):
1) Pyruvate => (R)-2-Methylmalate. Reaction R07399. No gene is listed for this step.
2) (R)-2-Methylmalate <=> 2-Methylmaleate. (R)-2-Methylmalate <=> 2-Methylmaleate + H2O (R03896, EC 4.2.1.35). Catalysed by 3-isopropylmalate/(R)-2-methylmalate dehydratase large subunit: leuC (Kim5_CH04329); 3-isopropylmalate/(R)-2-methylmalate dehydratase small subunit: leuD (Kim5_CH04459).
3) 2-Methylmaleate <=> D-erythro-3-Methylmalate. 2-Methylmaleate + H2O <=> D-erythro-3-Methylmalate (R03898, EC 4.2.1.35). Catalysed by 3-isopropylmalate/(R)-2-methylmalate dehydratase large subunit: leuC; 3-isopropylmalate/(R)-2-methylmalate dehydratase small subunit: leuD.
4) D-erythro-3-Methylmalate <=> 2-Oxobutanoate. 2-Oxobutanoate + CO2 + NADH + H+ <=> D-erythro-3-Methylmalate + NAD+ (R00994, EC 1.1.1.85). Catalysed by 3-isopropylmalate dehydrogenase: leuB (Kim5_CH04461).

Further reactions:
- Pyruvate => Parapyruvate. Parapyruvate <=> 2 Pyruvate (R00008, EC 4.1.3.17). Catalysed by 4-hydroxy-4-methyl-2-oxoglutarate aldolase: Kim5_PD00594.
- Pyruvate => (S)-2-Acetolactate. (S)-2-Acetolactate + CO2 <=> 2 Pyruvate (R00226, EC 2.2.1.6). Catalysed by acetolactate synthase I/II/III large subunit: ilvI (Kim5_CH02994), Kim5_CH03094, Kim5_PC00263, Kim5_PD00250; acetolactate synthase I/III small subunit: ilvH (Kim5_CH02993).
- Itaconate <=> Itaconyl-CoA. ATP + Itaconate + CoA <=> ADP + Orthophosphate + Itaconyl-CoA (R02404, EC 6.2.1.5). Catalysed by succinyl-CoA synthetase alpha subunit: sucD (Kim5_CH04249); succinyl-CoA synthetase beta subunit: sucC (Kim5_CH04250).
